A KEGG organism pathway
Organism: Ferrigenium kumadai (Prokaryotes > Bacteria > Betaproteobacteria > Ferrigenium)
Projected from a reference pathway through KEGG orthologs, so not all of it need apply to this organism.

Reactions
- Acetyl phosphate <=> Acetate. ATP + Acetate <=> ADP + Acetyl phosphate (R00315, EC 2.7.2.1). Catalysed by acetate kinase: FGKAn22_05750.
- L-Alanine <=> Pyruvate. L-Alanine + NAD+ + H2O <=> Pyruvate + Ammonia + NADH + H+ (R00396, EC 1.4.1.1). Catalysed by alanine dehydrogenase: FGKAn22_16560.

Compounds on the reference map, across all species
Pyruvate; Acetyl-CoA; L-Glutamate; 2-Oxoglutarate; Acetate; L-Alanine; Acetaldehyde; Sulfite; L-Cysteine; Acetyl phosphate; Taurine; L-Cysteate; Hypotaurine; Sulfoacetaldehyde; 3-Sulfino-L-alanine; Cysteamine; Taurocyamine; N-Phosphotaurocyamine; Taurocholate; 2-Hydroxyethanesulfonate; 5-L-Glutamyl-taurine; Aminoacetaldehyde; Sulfoacetate; Sulfoacetyl-CoA

Name of this pathway: Taurine and hypotaurine metabolism - Ferrigenium kumadai
KEGG pathway fku00430
Class: Metabolism > Metabolism of other amino acids

Related pathways
- Cysteine and methionine metabolism; Glutathione metabolism; Pyruvate metabolism; Sulfur metabolism
